# Tryptophan metabolism - Colias croceus (clouded yellow)
KEGG pathway ccrc00380
Organism: Colias croceus (clouded yellow) (Eukaryotes > Animals > Insects > Lepidoptera)
Projected from a reference pathway through KEGG orthologs, so not all of it need apply to this organism.
Class: Metabolism > Amino acid metabolism

## Tryptophan metabolism, tryptophan => kynurenine => 2-aminomuconate (module M00038, partly present)
1) L-Tryptophan => L-Formylkynurenine. L-Tryptophan + Oxygen <=> L-Formylkynurenine (R00678, EC 1.13.11.11). Catalysed by tryptophan 2,3-dioxygenase: vermilion (123701304).
2) L-Formylkynurenine => L-Kynurenine. L-Formylkynurenine + H2O <=> Formate + L-Kynurenine (R01959, EC 3.5.1.9). Catalysed by arylformamidase: 123705653.
3) L-Kynurenine => 3-Hydroxy-L-kynurenine. L-Kynurenine + Oxygen + NADPH + H+ <=> 3-Hydroxy-L-kynurenine + NADP+ + H2O (R01960, EC 1.14.13.9). Catalysed by kynurenine 3-monooxygenase: cn (123690984).
4) 3-Hydroxy-L-kynurenine => 3-Hydroxyanthranilate. 3-Hydroxy-L-kynurenine + H2O <=> 3-Hydroxyanthranilate + L-Alanine (R02668, EC 3.7.1.3). Catalysed by kynureninase: Kynu (123698476).
5) 3-Hydroxyanthranilate => 2-Amino-3-carboxymuconate semialdehyde. Reaction R02665. No gene is listed for this step.
6) 2-Amino-3-carboxymuconate semialdehyde => 2-Aminomuconate semialdehyde. Reaction R04323. No gene is listed for this step.
7) 2-Aminomuconate semialdehyde => 2-Aminomuconate. Reaction R03889. No gene is listed for this step.

## Melatonin biosynthesis, animals, tryptophan => serotonin => melatonin (module M00037, partly present)
1) L-Tryptophan => 5-Hydroxy-L-tryptophan. Tetrahydrobiopterin + L-Tryptophan + Oxygen <=> 5-Hydroxy-L-tryptophan + Dihydrobiopterin + H2O (R01814, EC 1.14.16.4). Catalysed by tryptophan 5-monooxygenase: Trhn (123705172).
2) 5-Hydroxy-L-tryptophan => Serotonin. 5-Hydroxy-L-tryptophan <=> Serotonin + CO2 (R02701, EC 4.1.1.28). Catalysed by aromatic-L-amino-acid/L-tryptophan decarboxylase: 123706289.
3) Serotonin => N-Acetylserotonin. Reaction R02911. No gene is listed for this step.
4) N-Acetylserotonin => Melatonin. Reaction R03130. No gene is listed for this step.

## Further reactions
- L-Tryptophan => Tryptamine. L-Tryptophan <=> Tryptamine + CO2 (R00685, EC 4.1.1.105, 4.1.1.28). Catalysed by aromatic-L-amino-acid/L-tryptophan decarboxylase: 123706289.
- 3-Hydroxyanthranilate => Cinnavalininate. 2 3-Hydroxyanthranilate + 4 Oxygen <=> Cinnavalininate + 2 Superoxide + 2 Hydrogen peroxide + 2 H+ (R02670, EC 1.11.1.6). Catalysed by catalase: 123692525, 123692610, 123692613, 123692614, 123698249, 123698251, 123703684, 123703722, 123704266, 123704268, Cat (123705264).
- Indole-3-acetaldehyde => Indole-3-acetate. Indole-3-acetaldehyde + NAD+ + H2O <=> Indole-3-acetate + NADH + H+ (R02678, EC 1.2.1.3). Catalysed by aldehyde dehydrogenase (NAD+): 123694111, 123694112, Aldh (123698378); aldehyde dehydrogenase family 7 member A1: Aldh7A1 (123691117).
- L-Formylkynurenine => Formylanthranilate. L-Formylkynurenine + H2O <=> Formylanthranilate + L-Alanine (R03936, EC 3.7.1.3). Catalysed by kynureninase: Kynu.
- Formylanthranilate => Anthranilate. Formylanthranilate + H2O <=> Formate + Anthranilate (R00988, EC 3.5.1.9). Catalysed by arylformamidase: 123705653.
- L-Kynurenine => Anthranilate. L-Kynurenine + H2O <=> Anthranilate + L-Alanine (R00987, EC 3.7.1.3). Catalysed by kynureninase: Kynu.
- L-Kynurenine => 4-(2-Aminophenyl)-2,4-dioxobutanoate. L-Kynurenine + 2-Oxoglutarate <=> 4-(2-Aminophenyl)-2,4-dioxobutanoate + L-Glutamate (R01956, EC 2.6.1.7). Catalysed by kynurenine---oxoglutarate transaminase / cysteine-S-conjugate beta-lyase / glutamine---phenylpyruvate transaminase: Kyat (123705412).
- 3-Hydroxy-L-kynurenine => 4-(2-Amino-3-hydroxyphenyl)-2,4-dioxobutanoate. 3-Hydroxy-L-kynurenine + 2-Oxoglutarate <=> 4-(2-Amino-3-hydroxyphenyl)-2,4-dioxobutanoate + L-Glutamate (R04171, EC 2.6.1.7). Catalysed by kynurenine---oxoglutarate transaminase / cysteine-S-conjugate beta-lyase / glutamine---phenylpyruvate transaminase: Kyat.
- 2-Oxoadipate => Glutaryl-CoA. 2-Oxoadipate + CoA + NAD+ <=> Glutaryl-CoA + CO2 + NADH + H+ (R01933, EC 1.2.1.-). Catalysed by dihydrolipoyl dehydrogenase: DLDH (123692349); 2-oxoglutarate dehydrogenase E2 component (dihydrolipoamide succinyltransferase): 123699743, 123702326; 2-oxoadipate dehydrogenase E1 component: 123694974.
- Glutaryl-CoA => Crotonoyl-CoA. Glutaryl-CoA + Electron-transferring flavoprotein <=> Crotonoyl-CoA + Reduced electron-transferring flavoprotein + CO2 (R02488, EC 1.3.8.6). Catalysed by glutaryl-CoA dehydrogenase: 123696037.
- Crotonoyl-CoA => (S)-3-Hydroxybutanoyl-CoA. (S)-3-Hydroxybutanoyl-CoA <=> Crotonoyl-CoA + H2O (R03026, EC 4.2.1.17). Catalysed by enoyl-CoA hydratase: Echs1 (123695758); enoyl-CoA hydratase / long-chain 3-hydroxyacyl-CoA dehydrogenase: Mtpalpha (123706116).
- (S)-3-Hydroxybutanoyl-CoA => Acetoacetyl-CoA. (S)-3-Hydroxybutanoyl-CoA + NAD+ <=> Acetoacetyl-CoA + NADH + H+ (R01975, EC 1.1.1.35). Catalysed by 3-hydroxyacyl-CoA dehydrogenase: 123697929, 3HCD (123698145).
- Acetoacetyl-CoA => Acetyl-CoA. 2 Acetyl-CoA <=> CoA + Acetoacetyl-CoA (R00238, EC 2.3.1.9). Catalysed by acetyl-CoA C-acetyltransferase: Acat1 (123697006), 123700077, 123700078.
- 5-Hydroxy-N-formylkynurenine => 5-Hydroxykynurenine. 5-Hydroxy-N-formylkynurenine + H2O <=> 5-Hydroxykynurenine + Formate (R04911, EC 3.5.1.9). Catalysed by arylformamidase: 123705653.
- 5-Hydroxykynurenine => 5-Hydroxykynurenamine. 5-Hydroxykynurenamine + CO2 <=> 5-Hydroxykynurenine (R04909, EC 4.1.1.28). Catalysed by aromatic-L-amino-acid/L-tryptophan decarboxylase: 123706289.
- 5-Hydroxyindoleacetaldehyde => 5-Hydroxyindoleacetate. 5-Hydroxyindoleacetaldehyde + NAD+ + H2O <=> 5-Hydroxyindoleacetate + H+ + NADH (R04903, EC 1.2.1.3). Catalysed by aldehyde dehydrogenase (NAD+): 123694111, 123694112, Aldh; aldehyde dehydrogenase family 7 member A1: Aldh7A1.
